Vitamin B6 metabolism in Lactobacillus coleohominis 101 4 CHN
Subsystem of AGORA2 Lactobacillus coleohominis 101 4 CHN, a genome-scale metabolic model of Lactobacillus coleohominis 101 4 CHN, version 2.01. It holds 4 reactions and 4 genes.
Reactions are grouped by the subsystem they have in other AGORA2 strains.

1. 4-Hydroxy-L-threonine synthase, EC 4.2.3.1
   Water + O-Phospho-4-hydroxy-L-threonine → 4-Hydroxy-L-threonine + hydrogenphosphate  (cytoplasm)
   Genes: g.2455.peg.801

2. Pyridoxamine Kinase, EC 2.7.1.35
   ATP + Pyridoxamine → ADP + proton + Pyridoxamine 5-phosphate  (cytoplasm)
   Genes: g.2455.peg.239 or g.2455.peg.695

3. Pyridoxal Kinase, EC 2.7.1.35
   ATP + Pyridoxal → ADP + proton + Pyridoxal 5-phosphate  (cytoplasm)
   Genes: 575594.3.232_11.peg

4. Pyridoxine Kinase, EC 2.7.1.35
   ATP + Pyridoxine → ADP + proton + Pyridoxine 5-phosphate  (cytoplasm)
   Genes: g.2455.peg.239 or g.2455.peg.695

Genes: g.2455.peg.801, g.2455.peg.239, g.2455.peg.695, 575594.3.232_11.peg